Mismatch repair - Peribacillus asahii
KEGG pathway pasa03430
Organism: Peribacillus asahii (Prokaryotes > Bacteria > Bacilli > Peribacillus)
Derived from the reference map by orthology, which does not show that the pathway is active here.
Class: Genetic Information Processing > Replication and repair

DNA mismatch repair (MMR) is a highly conserved biological pathway that plays a key role in maintaining genomic stability. MMR corrects DNA mismatches generated during DNA replication, thereby preventing mutations from becoming permanent in dividing cells. MMR also suppresses homologous recombination and was recently shown to play a role in DNA damage signaling. Defects in MMR are associated with genome-wide instability, predisposition to certain types of cancer including HNPCC, resistance to certain chemotherapeutic agents, and abnormalities in meiosis and sterility in mammalian systems. The Escherichia coli MMR pathway has been extensively studied and is well characterized. In E. coli, the mismatch-activated MutS-MutL-ATP complex licenses MutH to incise the nearest unmethylated GATC sequence. UvrD and an exonuclease generate a gap. This gap is filled by pol III and DNA ligase. The GATC sites are then methylated by Dam. Several human MMR proteins have been identified based on their homology to E. coli MMR proteins. These include human homologs of MutS and MutL. Although E. coli MutS and MutL proteins are homodimers, human MutS and MutL homologs are heterodimers. The role of hemimethylated dGATC sites as a signal for strand discrimination is not conserved from E. coli to human. Human MMR is presumed to be nick-directed in vivo, and is thought to discriminate daughter and template strands using a strand-specific nick.

## Genes
* mutS (BAOM_1749): DNA mismatch repair protein MutS [K03555]
* BAOM_2380: mannonate oxidoreductase [K07456]
* mutS2 (BAOM_4038): recombination and DNA strand exchange inhibitor protein [K07456]
* mutL (BAOM_1750): DNA mismatch repair protein MutL [K03572]
* uvrD (BAOM_p050): DNA helicase UvrD [K03657; EC 5.6.2.4]
* uvrD (BAOM_p052): DNA helicase UvrD [K03657; EC 5.6.2.4]
* uvrD (BAOM_0452): ATP-dependent DNA helicase PcrA [K03657; EC 5.6.2.4]
* uvrD (BAOM_0920): DNA helicase [K03657; EC 5.6.2.4]
* uvrD (BAOM_1187): ATP-dependent DNA helicase Rep [K03657; EC 5.6.2.4]
* uvrD (BAOM_2151): DNA helicase [K03657; EC 5.6.2.4]
* BAOM_2543: hypothetical protein [K03657; EC 5.6.2.4]
* uvrD (BAOM_2766): helicase [K03657; EC 5.6.2.4]
* BAOM_3088: DNA helicase UvrD [K03657; EC 5.6.2.4]
* xseA (BAOM_3662): exodeoxyribonuclease VII large subunit [K03601; EC 3.1.11.6]
* xseB (BAOM_3661): exodeoxyribonuclease VII small subunit [K03602; EC 3.1.11.6]
* BAOM_2975: hypothetical protein [K07462; EC 3.1.-.-]
* recJ (BAOM_3930): recombinase RecJ [K07462; EC 3.1.-.-]
* ssb (BAOM_4833): single-stranded DNA-binding protein [K03111]
* ssb (BAOM_5110): single-stranded DNA-binding protein [K03111]
* BAOM_2974: DNA polymerase [K02337; EC 2.7.7.7]
* BAOM_4097: DNA polymerase III DnaE [K02337; EC 2.7.7.7]
* BAOM_1700: DNA polymerase III PolC [K03763; EC 2.7.7.7]
* BAOM_0002: DNA polymerase III subunit beta [K02338; EC 2.7.7.7]
* BAOM_0021: DNA polymerase III subunit gamma/tau [K02343; EC 2.7.7.7]
* BAOM_3851: DNA polymerase III subunit delta [K02340; EC 2.7.7.7]
* BAOM_0035: DNA polymerase III subunit delta' [K02341; EC 2.7.7.7]
* BAOM_1056: DNA polymerase III [K02342; EC 2.7.7.7]
* BAOM_2845: exonuclease [K02342; EC 2.7.7.7]
* BAOM_0453: NAD-dependent DNA ligase LigA [K01972; EC 6.5.1.2]
